A KEGG organism pathway
Organism: Herminiimonas arsenicoxydans (Prokaryotes > Bacteria > Betaproteobacteria > Herminiimonas)
The steps and any description are KEGG's general ones. This genome's genes are matched to them by orthology.

Interactions and regulation (reference wiring, genes placed by orthology)
- conserved hypothetical protein is linked to Glycolipid (relation type not given).

Genes
- HEAR2710: Putative type I secretion outer membrane efflux TolC protein [K12340]
- conserved hypothetical protein (HEAR0465): putative haemagglutination activity domain [K15125]

Name of this pathway: Pertussis - Herminiimonas arsenicoxydans
KEGG pathway har05133
Class: Human Diseases > Infectious disease: bacterial
